EMBL GEMs Nitrobacter winogradskyi Nb 255: Energy Metabolism
Organism: Nitrobacter winogradskyi Nb 255
3 reactions and 1 gene.
The model file names no subsystems; reactions are grouped by the subsystem or pathway that their identifiers have in BiGG, VMH, KEGG or MetaCyc, so a group may be only a fragment of its pathway.

1. Ferredoxin NADPH linked hydrogenase
   2 H2 + NADP+ + Ferredoxin (oxidized form 4:2) ⇌ 3 H+ + NADPH + Ferredoxin (reduced form 4:2)  (cytosol)

2. Cytochrome b Cytochrome c electron transfer
   Ferrocytochrome c C42H53FeN8O6S2 + Ferricytochrome c ⇌ Ferricytochrome b + Ferrocytochrome C  (cytosol)
   Genes: WP_011314246.1

3. Cytochrome b Menaquinone oxidoreductase
   Menaquinol 8 [cytosol] + 2 Ferricytochrome b [cytosol] → Menaquinone 8 [cytosol] + 2 H+ [periplasm] + 2 Ferrocytochrome c C42H53FeN8O6S2 [cytosol]